A KEGG organism pathway
Organism: Kurthia sp. 11kri321 (Prokaryotes > Bacteria > Bacilli > Kurthia)
Genes are placed on KEGG's reference pathway by orthology. The organism may not use every step.

## Interactions and regulation (reference wiring, genes placed by orthology)
* Key: -> activation, -| inhibition, => induced expression, =| repressed expression, --- binding, -+- dissociation, ..> indirect effect, -/- lost interaction, ... state change.
* dltD --- dltB
* dltC --- D-Alanine

## Genes
* ASO14_1042: N-acetylmuramoyl-L-alanine amidase family protein [K01448; EC 3.5.1.28]
* ASO14_342: N-acetylmuramoyl-L-alanine amidase family protein [K01448; EC 3.5.1.28]
* ASO14_1116: N-acetylmuramoyl-L-alanine amidase family protein [K01448; EC 3.5.1.28]
* ASO14_2443: trypsin family protein [K04771; EC 3.4.21.107]
* dltA (ASO14_413): D-alanine--poly(phosphoribitol) ligase, subunit 1 [K03367; EC 6.1.1.13]
* dltB (ASO14_414): D-alanyl-lipoteichoic acid biosynthesis protein DltB [K03739]
* dltC (ASO14_415): D-alanine--poly(phosphoribitol) ligase, subunit 2 [K14188; EC 6.1.1.13]
* dltD (ASO14_416): D-alanyl-lipoteichoic acid biosynthesis protein DltD [K03740]
* ASO14_2709: hypothetical protein [K14205; EC 2.3.2.3]

The pathway described above: Cationic antimicrobial peptide (CAMP) resistance - Kurthia sp. 11kri321
KEGG pathway kur01503
Class: Human Diseases > Drug resistance: antimicrobial
